A KEGG organism pathway
Organism: Streptomyces niveus (Prokaryotes > Bacteria > Actinomycetota > Streptomyces)
Projected from a reference pathway through KEGG orthologs, so not all of it need apply to this organism.

Reactions
- Homogentisate => 4-Maleylacetoacetate. Homogentisate + Oxygen <=> 4-Maleylacetoacetate (R02519, EC 1.13.11.5). Catalysed by homogentisate 1,2-dioxygenase: BBN63_27985.
- 4-Fumarylacetoacetate => Fumarate + Acetoacetate. Acetoacetate + Fumarate <=> 4-Fumarylacetoacetate + H2O (R01364, EC 3.7.1.2). Catalysed by fumarylacetoacetase: BBN63_13355.

This pathway is Styrene degradation - Streptomyces niveus.
KEGG pathway snw00643
Class: Metabolism > Xenobiotics biodegradation and metabolism
